Organism: Oscillatoria nigro-viridis PCC 7112, genome GCF_000317475.1 (Cyanobacteriota); 8 of 12 orthologous groups of one pathway present.

- ribA, GTP cyclohydrolase II (COG0807; EC 3.5.4.25): OSC7112_RS28180 (WP_015179087.1, 571 aa), OSC7112_RS29835 (WP_015179407.1, 415 aa)
- ArfB, 2-amino-5-formylamino-6-ribosylaminopyrimidin-4-one 5'-monophosphate deformylase (COG1402; EC 3.5.1.102): OSC7112_RS04115 (WP_015174721.1, 248 aa), OSC7112_RS15180 (WP_015176730.1, 267 aa)
- RibD1, Diaminohydroxyphosphoribosylaminopyrimidine deaminase (COG0117; EC 3.5.4.26): OSC7112_RS08850 (WP_015175587.1, 391 aa)
- RibD2, 5-amino-6-(5-phosphoribosylamino)uracil reductase (COG1985; EC 1.1.1.193): OSC7112_RS08850 (WP_015175587.1, 391 aa), OSC7112_RS22775 (WP_015178114.1, 310 aa)
- RibB, 3,4-dihydroxy-2-butanone 4-phosphate synthase (COG0108; EC 4.1.99.12): OSC7112_RS28180 (WP_015179087.1, 571 aa)
- RibE, 6,7-dimethyl-8-ribityllumazine synthase (COG0054; EC 2.5.1.78): OSC7112_RS18770 (WP_015177378.1, 196 aa)
- RibC, Riboflavin synthase (COG0307; EC 2.5.1.9): OSC7112_RS14885 (WP_015176673.1, 237 aa)
- RibF1, FAD synthase (COG0196; EC 2.7.7.2): OSC7112_RS14365 (WP_015176574.1, 404 aa)
Not found in this genome: gch3 (COG2429), RibCA (COG1731), RifK (COG1339), RibL (COG0615)

Pathway or system: Riboflavin/FAD biosynthesis.
